EMBL GEMs Colwellia psychrerythraea 34H 34H BAA 681: Anaplerotic Reactions
Organism: Colwellia psychrerythraea 34H 34H BAA 681
6 reactions and 7 genes.
The model file names no subsystems; reactions are grouped by the subsystem or pathway that their identifiers have in BiGG, VMH, KEGG or MetaCyc, so a group may be only a fragment of its pathway.

reaction | equation | compartment | EC | gene rule | PMID
Isocitrate lyase | Isocitrate -> Glyoxylate + Succinate | cytosol | 4.1.3.1 | WP_011042069.1 | -
Malate synthase | Acetyl-CoA + Glyoxylate + H2O -> Coenzyme A + H+ + L-Malate | cytosol | 2.3.3.9 | WP_011042065.1 | -
Malic enzyme (NAD) | L-Malate + Nicotinamide adenine dinucleotide -> CO2 + Nicotinamide adenine dinucleotide - reduced + Pyruvate | cytosol | 1.1.1.39 | WP_011044993.1 or WP_011045600.1 | -
Inorganic diphosphatase | H2O + Diphosphate -> H+ + 2 Phosphate | cytosol | 3.6.1.1 | WP_011041252.1 or WP_041737346.1 | -
Inorganic triphosphatase | H2O + Inorganic triphosphate -> H+ + Phosphate + Diphosphate | cytosol | 3.6.1.25 | WP_041737346.1 | -
Phosphoenolpyruvate carboxykinase | ATP + Oxaloacetate -> ADP + CO2 + Phosphoenolpyruvate | cytosol | 4.1.1.49 | WP_011045323.1 | -

Genes: WP_011042069.1, WP_011042065.1, WP_011044993.1, WP_011045600.1, WP_011041252.1, WP_041737346.1, WP_011045323.1